Organism: Homo sapiens

Components:
1. DENND2C (DENN domain-containing protein 2C, UniProt Q68D51)
2. HID1 (Protein HID1, UniProt Q8IV36)
3. BOC (Brother of CDO, UniProt Q9BWV1)

hu.MAP: huMAP3_12953.1
Evidence: machine learning method evidence used in automatic assertion (ECO:0008004)

Complex: Predicted complex BOC-DENND2C-HID1
Complex Portal accession: CPX-19462